Alginate biosynthesis in Pantoea alhagi

Class: Glycan biosynthesis. Proteins placed by automatic annotation (unreviewed entries).

Other members. Genes: B1H58_15600 (A0A1W6B885)
